Organism: Monilinia laxa. Proteins placed by automatic annotation (unreviewed entries).

Member: glutamate synthase (NADH) (EC 1.4.1.14). Genes: EYC80_007888 (A0A5N6JTK2)
  2 L-glutamate + NAD(+) = L-glutamine + 2-oxoglutarate + NADH + H(+) [RHEA:13753]

Pathway: nitrogen metabolism (energy metabolism) in Monilinia laxa.
